ECM-receptor interaction - Acropora digitifera (stony coral)
KEGG pathway adf04512
Organism: Acropora digitifera (stony coral) (Eukaryotes > Animals > other Eumetazoa > Cnidarians)
The steps and any description are KEGG's general ones. This genome's genes are matched to them by orthology.
Class: Environmental Information Processing > Signaling molecules and interaction

[Interactions and regulation (reference wiring, genes placed by orthology)]
107328816 [COL4A] group (107328816 [COL4A], 107327192 [COL6A], 107327193 [COL6A], 107329590 [COL6A], 107331679 [COL6A], 107345043 [COL6A], 107347498 [COL6A], 107347501 [COL6A], 107347502 [COL6A], 107356830 [COL6A]) activates 107335475 [ITGB1]/107350526 [ITGB1].
107344753 [LAMC1] group (107344753 [LAMC1], 107353270 [LAMC1], 107330069 [LAMB1], 107341886 [LAMB1], 107356340 [LAMB1], 107329191 [LAMA3_5], 107334020 [LAMA3_5], 107334455 [LAMA3_5], 107353269 [LAMB2]) activates 107335475 [ITGB1]/107350526 [ITGB1].
107328816 [COL4A] group activates 107335475 [ITGB1]/107350526 [ITGB1].
107344753 [LAMC1] group activates 107335475 [ITGB1]/107350526 [ITGB1].
107344753 [LAMC1] group activates 107335475 [ITGB1]/107350526 [ITGB1].
107333721 [THBS2S] group (107333721 [THBS2S], 107333724 [THBS2S], 107333734 [THBS2S], 107334355 [THBS2S], 107335724 [THBS2S], 107345958 [THBS2S], 107345978 [THBS2S]) activates 107335475 [ITGB1]/107350526 [ITGB1].
107328816 [COL4A] group activates 107335475 [ITGB1]/107350526 [ITGB1].
107328816 [COL4A] group activates the complex of 107355465 [ITGA9] + 107335475 [ITGB1]/107350526 [ITGB1].
107344753 [LAMC1] group activates the complex of 107355465 [ITGA9] + 107335475 [ITGB1]/107350526 [ITGB1].
107333721 [THBS2S] group activates 107355464 [ITGAV].
107328816 [COL4A] group activates 107335475 [ITGB1]/107350526 [ITGB1].
107328816 [COL4A] group activates 107335475 [ITGB1]/107350526 [ITGB1].
107344753 [LAMC1] group activates 107335475 [ITGB1]/107350526 [ITGB1].
107328816 [COL4A] group activates 107355464 [ITGAV].
107344753 [LAMC1] group activates 107355464 [ITGAV].
107344753 [LAMC1] group activates 107344819 [DAG1]/107344828 [DAG1].
107344753 [LAMC1] group activates 107335475 [ITGB1]/107350526 [ITGB1].

[Genes]
107328816: collagen alpha-1(I) chain-like [K06237]
107327192: uncharacterized LOC107327192 [K06238]
107327193: uncharacterized LOC107327193 [K06238]
107329590: collagen alpha-6(VI) chain-like [K06238]
107331679: uncharacterized LOC107331679 [K06238]
107345043: uncharacterized LOC107345043 [K06238]
107347498: collagen alpha-3(VI) chain-like [K06238]
107347501: uncharacterized LOC107347501 [K06238]
107347502: collagen alpha-4(VI) chain-like [K06238]
107356830: uncharacterized LOC107356830 [K06238]
107329191: laminin subunit alpha-1-like [K06240]
107334020: laminin subunit alpha-like [K06240]
107334455: laminin subunit alpha-like [K06240]
107330069: laminin-like protein epi-1 [K05636]
107341886: laminin subunit beta-4-like [K05636]
107356340: laminin-like protein epi-1 [K05636]
107353269: uncharacterized LOC107353269 [K06243]
107344753: laminin subunit gamma-1-like [K05635]
107353270: laminin subunit gamma-1-like [K05635]
107333721: cartilage oligomeric matrix protein-like [K04659]
107333724: uncharacterized LOC107333724 [K04659]
107333734: cartilage oligomeric matrix protein-like [K04659]
107334355: cartilage oligomeric matrix protein-like [K04659]
107335724: cartilage oligomeric matrix protein-like [K04659]
107345958: thrombospondin-4-like [K04659]
107345978: cartilage oligomeric matrix protein-like [K04659]
107355465: integrin alpha-9-like [K06585]
107355464: integrin alpha-V-like [K06487]
107335475: integrin beta-1-like [K05719]
107350526: integrin beta-PS-like [K05719]
107344819: dystroglycan-like [K06265]
107344828: dystroglycan-like [K06265]
